EMBL GEMs Algoriphagus antarcticus DSM 15986: Transport
Organism: Algoriphagus antarcticus DSM 15986
46 reactions and 36 genes.
The model file names no subsystems; reactions are grouped by the subsystem or pathway that their identifiers have in BiGG, VMH, KEGG or MetaCyc, so a group may be only a fragment of its pathway.

reaction | equation | compartment | EC | gene rule | PMID
2 Phosphoglycolate transport inout via proton symport | H+ [extracellular space] + 2-Phosphoglycolate [extracellular space] <=> 2-Phosphoglycolate [cytosol] + H+ [cytosol] | several | - | - | -
L-arabinose transport via proton symport | L-Arabinose [extracellular space] + H+ [extracellular space] <=> L-Arabinose [cytosol] + H+ [cytosol] | several | - | WP_086542023.1 | -
Calcium efflux  via ABC system | ATP [cytosol] + Calcium [cytosol] + H2O [cytosol] => ADP [cytosol] + H+ [cytosol] + Phosphate [cytosol] + Calcium [extracellular space] | several | 3.6.3, 3.6.3.8 | WP_086541898.1 | -
Cadmium transport out via ABC system | ATP [cytosol] + Cadmium [cytosol] + H2O [cytosol] => ADP [cytosol] + H+ [cytosol] + Phosphate [cytosol] + Cadmium [extracellular space] | several | 3.6.3.46 | WP_086541138.1 | -
Citrate transport in via Ni complex | Citrate [extracellular space] + H+ [extracellular space] + Nickel [extracellular space] => Citrate [cytosol] + H+ [cytosol] + Nickel [cytosol] | several | - | - | -
Cobalt (Co+2) transport via diffusion (extracellular to cytoplasm) | Co2+ [cytosol] <=> Co2+ [extracellular space] | several | - | WP_086540133.1 | -
Cytidine transport in via proton symport | Cytidine [extracellular space] + H+ [extracellular space] => Cytidine [cytosol] + H+ [cytosol] | several | - | WP_086541514.1 | -
Diacetyl transport out via proton antiport | H+ [extracellular space] + Diacetyl [cytosol] => H+ [cytosol] + Diacetyl [extracellular space] | several | - | - | -
D-alanine transport via proton symport | D-Alanine [extracellular space] + H+ [extracellular space] <=> D-Alanine [cytosol] + H+ [cytosol] | several | - | WP_086540299.1 or WP_086540920.1 | -
Dodecanoate transport via proton symport | Dodecanoate (n-C12:0) [periplasm] + H+ [periplasm] => Dodecanoate (n-C12:0) [cytosol] + H+ [cytosol] | several | - | WP_086542890.1 | -
Dextrin transport in via proton symport | H+ [extracellular space] + Dextrin [extracellular space] => H+ [cytosol] + Dextrin [cytosol] | several | - | - | -
Dihydroxyacetone transport via facilitated diffusion | Dihydroxyacetone [extracellular space] <=> Dihydroxyacetone [cytosol] | several | - | - | -
D-serine transport via proton symport | H+ [extracellular space] + D-Serine [extracellular space] <=> H+ [cytosol] + D-Serine [cytosol] | several | - | WP_086540299.1 | -
Iron (II) transport via ABC system | ATP [cytosol] + H2O [cytosol] + Fe2+ [extracellular space] => ADP [cytosol] + Fe2+ [cytosol] + H+ [cytosol] + Phosphate [cytosol] | several | - | WP_086539886.1 | -
Iron  III  dicitrate transport via ABC system | ATP [cytosol] + H2O [cytosol] + 2 Citrate [extracellular space] + Fe3+ [extracellular space] => ADP [cytosol] + 2 Citrate [cytosol] + Fe3+ [cytosol] + H+ [cytosol] + Phosphate [cytosol] | several | - | WP_086540396.1 | -
D-fructose transport in via proton symport (periplasm) | D-Fructose [periplasm] + H+ [periplasm] => D-Fructose [cytosol] + H+ [cytosol] | several | - | WP_086542023.1 | -
D galactose transport in via proton symport | D-Galactose [extracellular space] + H+ [extracellular space] => D-Galactose [cytosol] + H+ [cytosol] | several | - | WP_086540725.1 or WP_086542023.1 | -
Galactitol transport via PEP:Pyr PTS | Phosphoenolpyruvate [cytosol] + Galactitol [extracellular space] => Galactitol 1-phosphate [cytosol] + Pyruvate [cytosol] | several | - | - | -
D-gluconate transport via proton symport, reversible | D-Gluconate [extracellular space] + H+ [extracellular space] <=> D-Gluconate [cytosol] + H+ [cytosol] | several | - | WP_086540098.1 | -
Glucan transport via ATP transporter | ATP [cytosol] + H2O [cytosol] + Beta-1,3/1,4-glucan (Barley, n=6, Glc beta1->3,4 Glc) [extracellular space] => ADP [cytosol] + H+ [cytosol] + Phosphate [cytosol] + Beta-1,3/1,4-glucan (Barley, n=6, Glc beta1->3,4 Glc) [cytosol] | several | - | - | -
Glucan transport via ATP transporter | ATP [cytosol] + H2O [cytosol] + Beta-1,3/1,4-glucan (Barley, n=4, Glc beta1->3,4 Glc) [extracellular space] => ADP [cytosol] + H+ [cytosol] + Phosphate [cytosol] + Beta-1,3/1,4-glucan (Barley, n=4, Glc beta1->3,4 Glc) [cytosol] | several | - | - | -
L glutamate transport via proton symport  reversible | L-Glutamate [extracellular space] + H+ [extracellular space] <=> L-Glutamate [cytosol] + H+ [cytosol] | several | - | WP_086539447.1 | -
Na+/glutamate symport | L-Glutamate [extracellular space] + Sodium [extracellular space] => L-Glutamate [cytosol] + Sodium [cytosol] | several | - | WP_086543177.1 | -
Glycine betaine transport via proton symport, reversible | Glycine betaine [extracellular space] + H+ [extracellular space] <=> Glycine betaine [cytosol] + H+ [cytosol] | several | - | WP_086541617.1 | -
Glycerol transport via uniport (facilitated diffusion) | Glycerol [extracellular space] => Glycerol [cytosol] | several | - | WP_086539336.1 | -
Hexadecanoate transport via proton symport | H+ [periplasm] + Hexadecanoate (n-C16:0) [periplasm] => H+ [cytosol] + Hexadecanoate (n-C16:0) [cytosol] | several | - | WP_086542420.1 | -
Ydroxyphenylacetate transport in via proton symporter | H+ [extracellular space] + 4-Hydroxyphenylacetate [extracellular space] <=> H+ [cytosol] + 4-Hydroxyphenylacetate [cytosol] | several | - | - | -
Inositol transport in via proton symport | H+ [extracellular space] + Myo-Inositol [extracellular space] <=> H+ [cytosol] + Myo-Inositol [cytosol] | several | - | - | -
Potassium transport via uniport (facilitated diffusion) | Potassium [extracellular space] => Potassium [cytosol] | several | - | WP_086543584.1 | -
Malate HNa lactate antiporter | L-Lactate [cytosol] + Sodium [cytosol] + 2 H+ [extracellular space] + L-Malate [extracellular space] => 2 H+ [cytosol] + L-Malate [cytosol] + L-Lactate [extracellular space] + Sodium [extracellular space] | several | - | WP_086542207.1 | -
Malate transport via diffusion (periplasm to cytosol) | H+ [periplasm] + L-Malate [periplasm] <=> H+ [cytosol] + L-Malate [cytosol] | several | - | - | -
Magnesium transport in/out via permease (no H+) | Magnesium [extracellular space] => Magnesium [cytosol] | several | - | WP_086540133.1 or WP_086542030.1 | -
Manganese transport via ABC system | ATP [cytosol] + H2O [cytosol] + Mn2+ [extracellular space] => ADP [cytosol] + H+ [cytosol] + Mn2+ [cytosol] + Phosphate [cytosol] | several | 3.6.3.35 | WP_086542125.1 and WP_086542126.1 and WP_086542127.1 and WP_086542128.1 | -
Manganese transport in via proton symport | H+ [extracellular space] + Mn2+ [extracellular space] => H+ [cytosol] + Mn2+ [cytosol] | several | - | WP_086539941.1 | -
Ammonia ireversible transport (periplasm) | H+ [periplasm] + Ammonium [periplasm] => H+ [cytosol] + Ammonium [cytosol] | several | - | WP_086539451.1 or WP_086541774.1 | -
Phosphate transport via ABC system | ATP [cytosol] + H2O [cytosol] + Phosphate [extracellular space] => ADP [cytosol] + H+ [cytosol] + 2 Phosphate [cytosol] | several | 3.6.3.27 | WP_086543612.1 or (WP_086543609.1 and WP_086543610.1 and WP_086543611.1 and WP_086543612.1) | -
Phosphate transport in/out via three Na+ symporter | 3 Sodium [extracellular space] + Phosphate [extracellular space] => 3 Sodium [cytosol] + Phosphate [cytosol] | several | - | WP_086540238.1 | -
Inorganic diphosphatase (sodium translocation) | H2O [cytosol] + Sodium [cytosol] + Diphosphate [cytosol] => H+ [cytosol] + 2 Phosphate [cytosol] + Sodium [extracellular space] | several | - | WP_086540548.1 | -
Sulfate transport in via proton symport | H+ [extracellular space] + Sulfate [extracellular space] => H+ [cytosol] + Sulfate [cytosol] | several | - | WP_086542636.1 | -
Spermidine transport via ABC system | ATP [cytosol] + H2O [cytosol] + Spermidine [extracellular space] => ADP [cytosol] + H+ [cytosol] + Phosphate [cytosol] + Spermidine [cytosol] | several | 3.6.3.31 | - | -
Sulfur diffusion | Sulfur [extracellular space] <=> Sulfur [cytosol] | several | - | none (spontaneous) | -
Thymidine transport in via proton symport | H+ [extracellular space] + Thymidine [extracellular space] => H+ [cytosol] + Thymidine [cytosol] | several | - | WP_086541514.1 | -
Tetradecanoate transport via proton symport | H+ [periplasm] + Tetradecanoate (n-C14:0) [periplasm] => H+ [cytosol] + Tetradecanoate (n-C14:0) [cytosol] | several | - | WP_086542890.1 | -
D-xylose transport in via proton symport | H+ [extracellular space] + D-Xylose [extracellular space] => H+ [cytosol] + D-Xylose [cytosol] | several | - | WP_086542023.1 | -
Copper transport via ABC system | ATP [cytosol] + H2O [cytosol] + Cu2+ [extracellular space] => ADP [cytosol] + Cu2+ [cytosol] + H+ [cytosol] + Phosphate [cytosol] | several | 3.6.3.4 | - | -
Copper export via ATPase | ATP [cytosol] + Cu2+ [cytosol] + H2O [cytosol] => ADP [cytosol] + H+ [cytosol] + Phosphate [cytosol] + Cu2+ [extracellular space] | several | 3.6.3.4 | WP_086540454.1 or WP_086541546.1 | -

Genes: WP_086542023.1, WP_086541898.1, WP_086541138.1, WP_086540133.1, WP_086540454.1, WP_086541546.1, WP_086541514.1, WP_086540299.1, WP_086540920.1, WP_086542890.1, WP_086539886.1, WP_086540396.1, WP_086540725.1, WP_086540098.1, WP_086539447.1, WP_086543177.1, WP_086541617.1, WP_086539336.1, WP_086542420.1, WP_086543584.1, WP_086542207.1, WP_086542030.1, WP_086542125.1, WP_086542126.1, WP_086542127.1, WP_086542128.1, WP_086539941.1, WP_086539451.1, WP_086541774.1, WP_086543612.1, WP_086543609.1, WP_086543610.1, WP_086543611.1, WP_086540238.1, WP_086540548.1, WP_086542636.1